# Streptomycin biosynthesis - Aeromonas mytilicola subsp. aquatica
KEGG pathway amyq00521
Organism: Aeromonas mytilicola subsp. aquatica (Prokaryotes > Bacteria > other Gammaproteobacteria > Aeromonas)
Projected from a reference pathway through KEGG orthologs, so not all of it need apply to this organism.
Only part of this genome's gene assignments is listed here.
Class: Metabolism > Biosynthesis of other secondary metabolites

Streptomycin is an aminocyclitol-aminoglycoside antibiotic produced by Streptomyces griseus. Streptomycin consists of aminocyclitol (streptidine), 6-deoxyhexose (streptose), and N-methyl-L-glucosamine moieties, which are formed by independent biosynthetic pathways. All of the moieties are derived from D-glucose. The streptidine moiety is synthesized via myo-inositol, which is then oxidized at C-1 and transaminated to give scyllo-inosamine. After phosphorylation, the compound is transamidinated by arginine. The same procedure is repeated at the C-3 position. The streptose moiety is made from D-glucose via a dTDP-glucose pathway. The exact biosynthetic route for the N-methyl-L-glucosamine moiety is unknown, though the biosynthetic gene cluster have been proposed.

## Reactions
* dTDP-4-dehydro-beta-L-rhamnose => dTDP-L-rhamnose. dTDP-L-rhamnose + NADP+ <=> dTDP-4-dehydro-beta-L-rhamnose + NADPH + H+ (R02777, EC 1.1.1.133). Catalysed by dTDP-4-dehydrorhamnose reductase: rfbD (ACFWHB_07200).
* D-Glucose 1-phosphate <=> D-Glucose 6-phosphate (R08639, EC 5.4.2.2). Catalysed by phosphoglucomutase: pgm (ACFWHB_14570).
* 1D-myo-Inositol 3-phosphate => myo-Inositol. 1D-myo-Inositol 3-phosphate + H2O <=> myo-Inositol + Orthophosphate (R01187, EC 3.1.3.25). Catalysed by myo-inositol-1(or 4)-monophosphatase: suhB (ACFWHB_08920).
* D-Glucose => D-Glucose 6-phosphate. ATP + D-Glucose <=> ADP + D-Glucose 6-phosphate (R00299, EC 2.7.1.2). Catalysed by glucokinase: glk (ACFWHB_07045).
